# Secondary metabolism > phenolics > flavonoid biosynthesis > polyketide/acetate pathway > acetyl-CoA carboxylase (ACC)

Organism: Dioscorea dumetorum
Source: MapMan bin assignment (PLAZA 5.0)

Genes assigned to this bin (1):
- DDU550G0725

Identifier: 9.2.2.1.4
Parent bin: Secondary metabolism > phenolics > flavonoid biosynthesis > polyketide/acetate pathway
